Nucleotide excision repair - Methanocaldococcus fervens
KEGG pathway mfe03420
Organism: Methanocaldococcus fervens (Prokaryotes > Archaea > Methanobacteriota > Methanocaldococcus)
Derived from the reference map by orthology, which does not show that the pathway is active here.
Class: Genetic Information Processing > Replication and repair

Genes
Mefer_0749: nucleic acid binding OB-fold tRNA/helicase-type [K07466]
Mefer_0432: proliferating cell nuclear antigen PcnA [K04802]
Mefer_0746: DNA ligase I, ATP-dependent Dnl1 [K10747; EC 6.5.1.1, 6.5.1.6, 6.5.1.7]
